Gluconeogenesis in Pengzhenrongella sicca

Class: Carbohydrate biosynthesis. Proteins placed by automatic annotation (unreviewed entries).

Member: phosphoenolpyruvate carboxykinase (GTP) (EC 4.1.1.32). Genes: pckG (J4E96_00775, A0A8A4ZFD4)
  oxaloacetate + GTP = phosphoenolpyruvate + GDP + CO2 [RHEA:10388]
Member: glucose-6-phosphate isomerase (EC 5.3.1.9). Genes: pgi (J4E96_18765, A0A8A4ZBC5)
  alpha-D-glucose 6-phosphate = beta-D-fructose 6-phosphate [RHEA:11816]
Member: triose-phosphate isomerase (EC 5.3.1.1). Genes: tpiA (J4E96_09545, A0A8A4ZKU1)
  D-glyceraldehyde 3-phosphate = dihydroxyacetone phosphate [RHEA:18585]
